# RNA processing > pre-mRNA splicing > spliceosome-associated non-snRNP MOS4-associated complex (MAC) > associated components > component Bud31

Organism: Actinidia chinensis
Source: MapMan bin assignment (PLAZA 5.0)

Genes assigned to this bin (1):
- Actinidia08425

Identifier: 16.2.5.2.9
Parent bin: RNA processing > pre-mRNA splicing > spliceosome-associated non-snRNP MOS4-associated complex (MAC) > associated components
